Ca activated K+ channels

Organism: Mus musculus
Source: Reactome R-MMU-1296052; GO: positive regulation of potassium ion transmembrane transport (GO:1901381)

Inferred computationally, by protein orthology, from the curated human pathway; names of forms and residue numbers follow that pathway's proteins.

Evidence (PubMed): 19149539, 20178789, 19074509, 20859064

Part of: Potassium Channels

Steps (the source gives no order):

Step 1. Activation of Ca2+ activated Potassium channels with Intermediate conductance
Equation: K+ [cytosol] -> K+ [extracellular region]
Catalysed by: KCNN4 [plasma membrane], potassium channel activity
Evidence (PubMed): 19074509

Step 2. Activation of Ca2+ activated Potassium channels with large conductance
Equation: K+ [cytosol] -> K+ [extracellular region]
Catalysed by: BK channel [plasma membrane], potassium channel activity
Where:
  BK channel = complex of 4 KCNMA1, 4 BK channel beta subunit
  BK channel beta subunit = any of Kcnmb1, KCNMB2, KCNMB3, KCNMB4
Evidence (PubMed): 20178789, 20859064

Step 3. Activation of Ca2+ activated Potassium channels with small conductance
Equation: K+ [cytosol] -> K+ [extracellular region]
Catalysed by: Small conductance Ca2+ activated potassium channel [plasma membrane], potassium channel activity
Where:
  Small conductance Ca2+ activated potassium channel = complex of 4 Small conductance Ca2+ activated potassium channel subunits
  Small conductance Ca2+ activated potassium channel subunits = any of KCNN1, KCNN2, KCNN3
Evidence (PubMed): 19074509

Members (9): Kcnma1, Kcnmb1, Kcnmb2, Kcnmb3, Kcnmb4, Kcnn1, Kcnn2, Kcnn3, Kcnn4